HYCC2: predicted functional interactions
Reactome functional interaction network. Organism: Homo sapiens.

- HYCC2 has a predicted functional interaction (classifier score) with PI4KA (0.88).